Clusters of the STRING functional association network
Organism: Dinothrombium tinctorium

Tetraspanin/Peripherin, and Lysosome-associated membrane glycoprotein: B4U79_18586 (CD63 antigen-like protein); B4U79_05050 (Tetraspanin); B4U79_16413 (Tetraspanin); B4U79_13852 (E3 ubiquitin-protein ligase RNF13-like isoform X3); B4U79_18336 (Tetraspanin); B4U79_17549 (Tetraspanin); B4U79_16004 (Ubiquitin carboxyl-terminal hydrolase 8-like protein); B4U79_05394 (Tetraspanin-15-like protein); B4U79_09147 (Syntenin-1-like protein); B4U79_06946 (E3 ubiquitin-protein ligase RNF13-like protein); B4U79_09350 (Tetraspanin); B4U79_18230 (Tetraspanin); B4U79_18871 (Tetraspanin); B4U79_18862 (Tetraspanin); B4U79_13651 (E3 ubiquitin-protein ligase RNF13-like protein); B4U79_02578 (Tetraspanin); B4U79_00965 (Tetraspanin); B4U79_07174 (Vascular endothelial growth factor A-like protein); B4U79_11136 (Equilibrative nucleoside transporter 3-like protein); B4U79_18547 (Tetraspanin); B4U79_19102 (Uncharacterized protein); B4U79_05296 (Chloride channel protein); B4U79_17146 (BTB/POZ domain-containing protein 9-like protein); B4U79_08731 (Uncharacterized protein); B4U79_18708 (CD63 antigen-like protein); B4U79_01293 (E3 ubiquitin-protein ligase RNF13-like protein); B4U79_16848 (Tetraspannin-like protein); B4U79_16787 (CD63 antigen-like protein); B4U79_16757 (Tetraspanin); B4U79_18361 (Cd63-like protein); B4U79_02255 (Tetraspanin); B4U79_12597 (Lysosome-associated membrane glyco5-like protein); B4U79_00514 (Lysosome-associated membrane glyco5-like protein); B4U79_18948 (Tetraspanin)
Tetraspanin/Peripherin, and Lysosome-associated membrane glycoprotein: B4U79_18586 (CD63 antigen-like protein); B4U79_05050 (Tetraspanin); B4U79_16413 (Tetraspanin); B4U79_13852 (E3 ubiquitin-protein ligase RNF13-like isoform X3); B4U79_18336 (Tetraspanin); B4U79_17549 (Tetraspanin); B4U79_16004 (Ubiquitin carboxyl-terminal hydrolase 8-like protein); B4U79_05394 (Tetraspanin-15-like protein); B4U79_09147 (Syntenin-1-like protein); B4U79_06946 (E3 ubiquitin-protein ligase RNF13-like protein); B4U79_09350 (Tetraspanin); B4U79_18230 (Tetraspanin); B4U79_13651 (E3 ubiquitin-protein ligase RNF13-like protein); B4U79_02578 (Tetraspanin); B4U79_00965 (Tetraspanin); B4U79_07174 (Vascular endothelial growth factor A-like protein); B4U79_18547 (Tetraspanin); B4U79_19102 (Uncharacterized protein); B4U79_05296 (Chloride channel protein); B4U79_08731 (Uncharacterized protein); B4U79_18708 (CD63 antigen-like protein); B4U79_01293 (E3 ubiquitin-protein ligase RNF13-like protein); B4U79_16848 (Tetraspannin-like protein); B4U79_16787 (CD63 antigen-like protein); B4U79_16757 (Tetraspanin); B4U79_18361 (Cd63-like protein); B4U79_02255 (Tetraspanin); B4U79_12597 (Lysosome-associated membrane glyco5-like protein); B4U79_00514 (Lysosome-associated membrane glyco5-like protein)
Mixed, incl. Tetraspanin, animals, and Lysosome-associated membrane glycoprotein: B4U79_05050 (Tetraspanin); B4U79_16413 (Tetraspanin); B4U79_13852 (E3 ubiquitin-protein ligase RNF13-like isoform X3); B4U79_18336 (Tetraspanin); B4U79_16004 (Ubiquitin carboxyl-terminal hydrolase 8-like protein); B4U79_09147 (Syntenin-1-like protein); B4U79_06946 (E3 ubiquitin-protein ligase RNF13-like protein); B4U79_09350 (Tetraspanin); B4U79_18230 (Tetraspanin); B4U79_13651 (E3 ubiquitin-protein ligase RNF13-like protein); B4U79_02578 (Tetraspanin); B4U79_00965 (Tetraspanin); B4U79_07174 (Vascular endothelial growth factor A-like protein); B4U79_18547 (Tetraspanin); B4U79_05296 (Chloride channel protein); B4U79_08731 (Uncharacterized protein); B4U79_01293 (E3 ubiquitin-protein ligase RNF13-like protein); B4U79_16848 (Tetraspannin-like protein); B4U79_16787 (CD63 antigen-like protein); B4U79_16757 (Tetraspanin); B4U79_18361 (Cd63-like protein); B4U79_02255 (Tetraspanin); B4U79_12597 (Lysosome-associated membrane glyco5-like protein); B4U79_00514 (Lysosome-associated membrane glyco5-like protein)
Tetraspanin, animals, and Lysosome-associated membrane glycoprotein: B4U79_05050 (Tetraspanin); B4U79_16413 (Tetraspanin); B4U79_18336 (Tetraspanin); B4U79_09147 (Syntenin-1-like protein); B4U79_09350 (Tetraspanin); B4U79_18230 (Tetraspanin); B4U79_02578 (Tetraspanin); B4U79_00965 (Tetraspanin); B4U79_18547 (Tetraspanin); B4U79_16848 (Tetraspannin-like protein); B4U79_18361 (Cd63-like protein); B4U79_02255 (Tetraspanin); B4U79_00514 (Lysosome-associated membrane glyco5-like protein)
Tetraspanin, animals: B4U79_05050 (Tetraspanin); B4U79_09350 (Tetraspanin); B4U79_18230 (Tetraspanin); B4U79_02578 (Tetraspanin); B4U79_18547 (Tetraspanin); B4U79_00514 (Lysosome-associated membrane glyco5-like protein)
Mixed, incl. Sperm axoneme assembly, and Plasma membrane fusion: B4U79_16413 (Tetraspanin); B4U79_09147 (Syntenin-1-like protein); B4U79_00965 (Tetraspanin); B4U79_16848 (Tetraspannin-like protein); B4U79_02255 (Tetraspanin)
Mixed, incl. PA domain, and Renal water transport: B4U79_13852 (E3 ubiquitin-protein ligase RNF13-like isoform X3); B4U79_16004 (Ubiquitin carboxyl-terminal hydrolase 8-like protein); B4U79_13651 (E3 ubiquitin-protein ligase RNF13-like protein); B4U79_05296 (Chloride channel protein); B4U79_01293 (E3 ubiquitin-protein ligase RNF13-like protein)
HuR (ELAVL1) binds and stabilizes mRNA, and Regulation of alternative mRNA splicing, via spliceosome: B4U79_15362 (Protein boule-like protein); B4U79_02100 (Zinc finger CCCH domain-containing protein 10-like protein); B4U79_05024 (Epithelial splicing regulatory protein 1-like protein); B4U79_02046 (RNA binding protein fox-1 2-like protein); B4U79_00168 (Protein kinase C); B4U79_13937 (Acidic leucine-rich nuclear phosphoprotein 32 family member B-like iso); B4U79_11106 (ELAV-like protein 2); B4U79_10761 (E3 ubiquitin-protein ligase RNF14-like protein); B4U79_02384 (RNA-binding protein fusilli-like protein); B4U79_01844 (RNA-binding protein Nova-1-like protein); B4U79_02541 (Uncharacterized protein); B4U79_07165 (ELAV-like protein 2); B4U79_06948 (Muscleblind-like protein 1); B4U79_11113 (STE20-like serine/threonine-protein kinase); B4U79_08248 (RBR-type E3 ubiquitin transferase); B4U79_02542 (annotation not available); B4U79_00054 (Protein couch potato-like protein); B4U79_06947 (Muscleblind-like protein 1); B4U79_15807 (CUGBP Elav-like family member 1 isoform X1); B4U79_10144 (Rrm motif containing protein-like protein); B4U79_14152 (Protein SET-like protein); B4U79_12530 (CUGBP Elav-like family member 4); B4U79_14137 (Protein SET-like protein); B4U79_10558 (ELAV-like protein 4); B4U79_12921 (RNA-binding protein 24-B-like protein); B4U79_06945 (Protein muscleblind-like isoform X2); B4U79_12082 (Clustered mitochondria protein homolog); B4U79_10860 (KH domain-containing: RNA-binding: signal transduction-associated prot); B4U79_14583 (CUGBP Elav-like family member 4); B4U79_01668 (Fmp27_GFWDK domain-containing protein); B4U79_04531 (RNA-binding protein Musashi Rbp6-like protein)
Mixed, incl. HuR (ELAVL1) binds and stabilizes mRNA, and mRNA stabilization: B4U79_15362 (Protein boule-like protein); B4U79_05024 (Epithelial splicing regulatory protein 1-like protein); B4U79_02046 (RNA binding protein fox-1 2-like protein); B4U79_00168 (Protein kinase C); B4U79_13937 (Acidic leucine-rich nuclear phosphoprotein 32 family member B-like iso); B4U79_11106 (ELAV-like protein 2); B4U79_10761 (E3 ubiquitin-protein ligase RNF14-like protein); B4U79_02384 (RNA-binding protein fusilli-like protein); B4U79_01844 (RNA-binding protein Nova-1-like protein); B4U79_02541 (Uncharacterized protein); B4U79_07165 (ELAV-like protein 2); B4U79_08248 (RBR-type E3 ubiquitin transferase); B4U79_00054 (Protein couch potato-like protein); B4U79_06947 (Muscleblind-like protein 1); B4U79_15807 (CUGBP Elav-like family member 1 isoform X1); B4U79_10144 (Rrm motif containing protein-like protein); B4U79_14152 (Protein SET-like protein); B4U79_12530 (CUGBP Elav-like family member 4); B4U79_14137 (Protein SET-like protein); B4U79_10558 (ELAV-like protein 4); B4U79_12921 (RNA-binding protein 24-B-like protein); B4U79_06945 (Protein muscleblind-like isoform X2); B4U79_10860 (KH domain-containing: RNA-binding: signal transduction-associated prot); B4U79_14583 (CUGBP Elav-like family member 4); B4U79_04531 (RNA-binding protein Musashi Rbp6-like protein)
Mixed, incl. HuR (ELAVL1) binds and stabilizes mRNA, and mRNA splice site selection: B4U79_15362 (Protein boule-like protein); B4U79_02046 (RNA binding protein fox-1 2-like protein); B4U79_00168 (Protein kinase C); B4U79_13937 (Acidic leucine-rich nuclear phosphoprotein 32 family member B-like iso); B4U79_11106 (ELAV-like protein 2); B4U79_10761 (E3 ubiquitin-protein ligase RNF14-like protein); B4U79_01844 (RNA-binding protein Nova-1-like protein); B4U79_02541 (Uncharacterized protein); B4U79_07165 (ELAV-like protein 2); B4U79_08248 (RBR-type E3 ubiquitin transferase); B4U79_06947 (Muscleblind-like protein 1); B4U79_15807 (CUGBP Elav-like family member 1 isoform X1); B4U79_10144 (Rrm motif containing protein-like protein); B4U79_14152 (Protein SET-like protein); B4U79_12530 (CUGBP Elav-like family member 4); B4U79_14137 (Protein SET-like protein); B4U79_10558 (ELAV-like protein 4); B4U79_06945 (Protein muscleblind-like isoform X2); B4U79_14583 (CUGBP Elav-like family member 4); B4U79_04531 (RNA-binding protein Musashi Rbp6-like protein)
Mixed, incl. ER-Phagosome pathway, and mRNA stabilization: B4U79_15362 (Protein boule-like protein); B4U79_02046 (RNA binding protein fox-1 2-like protein); B4U79_10761 (E3 ubiquitin-protein ligase RNF14-like protein); B4U79_01844 (RNA-binding protein Nova-1-like protein); B4U79_02541 (Uncharacterized protein); B4U79_08248 (RBR-type E3 ubiquitin transferase); B4U79_10144 (Rrm motif containing protein-like protein); B4U79_12530 (CUGBP Elav-like family member 4); B4U79_14583 (CUGBP Elav-like family member 4); B4U79_04531 (RNA-binding protein Musashi Rbp6-like protein)
mRNA stabilization, and ER-Phagosome pathway: B4U79_15362 (Protein boule-like protein); B4U79_02046 (RNA binding protein fox-1 2-like protein); B4U79_10144 (Rrm motif containing protein-like protein); B4U79_12530 (CUGBP Elav-like family member 4); B4U79_04531 (RNA-binding protein Musashi Rbp6-like protein)
HuR (ELAVL1) binds and stabilizes mRNA: B4U79_00168 (Protein kinase C); B4U79_13937 (Acidic leucine-rich nuclear phosphoprotein 32 family member B-like iso); B4U79_11106 (ELAV-like protein 2); B4U79_07165 (ELAV-like protein 2); B4U79_14152 (Protein SET-like protein); B4U79_14137 (Protein SET-like protein); B4U79_10558 (ELAV-like protein 4)
Mixed, incl. PTK6 Regulates Proteins Involved in RNA Processing, and Dormancy process: B4U79_05024 (Epithelial splicing regulatory protein 1-like protein); B4U79_02384 (RNA-binding protein fusilli-like protein); B4U79_00054 (Protein couch potato-like protein); B4U79_12921 (RNA-binding protein 24-B-like protein); B4U79_10860 (KH domain-containing: RNA-binding: signal transduction-associated prot)
Torsin, and Sequence-specific DNA binding domain in TCFs.: B4U79_09983 (Uncharacterized protein); B4U79_02447 (Torsin-1B-like protein); B4U79_14566 (Zinc finger protein 704-like protein); B4U79_15374 (Torsin-1A-like protein); B4U79_02309 (Protein RFT1 homolog); B4U79_02225 (Zinc finger protein 704-like protein)
Mixed, incl. Detection of UV, and RHO GTPases Activate Rhotekin and Rhophilins: B4U79_02423 (Uncharacterized protein); B4U79_12101 (Beta:beta-carotene 9); B4U79_01456 (Uncharacterized protein); B4U79_02115 (Uncharacterized protein); B4U79_08999 (UBA-like domain-containing protein 2); B4U79_17908 (DEP domain-containing protein 1A-like protein); B4U79_13338 (Beta:beta-carotene 9); B4U79_14840 (Uncharacterized protein); B4U79_10302 (Uncharacterized protein); B4U79_14841 (Uncharacterized protein); B4U79_01662 (JNK1/MAPK8-associated membrane protein-like protein); B4U79_04046 (Retinal pigment epithelial membrane-like protein); B4U79_01661 (JNK1/MAPK8-associated membrane protein-like protein); B4U79_05048 (Beta:beta-carotene 9); B4U79_06205 (Uncharacterized protein); B4U79_03059 (PDZ domain-containing protein); B4U79_11171 (Uncharacterized protein); B4U79_10484 (Nuclear envelope integral membrane protein 1-like protein); B4U79_01862 (Beta:beta-carotene 9); B4U79_13598 (Rhotekin-like protein); B4U79_11105 (Rhotekin-like protein); B4U79_04805 (Zinc finger: C2H2 type-like protein)
Mixed, incl. Detection of UV, and RHO GTPases Activate Rhotekin and Rhophilins: B4U79_02423 (Uncharacterized protein); B4U79_12101 (Beta:beta-carotene 9); B4U79_01456 (Uncharacterized protein); B4U79_02115 (Uncharacterized protein); B4U79_17908 (DEP domain-containing protein 1A-like protein); B4U79_13338 (Beta:beta-carotene 9); B4U79_14840 (Uncharacterized protein); B4U79_10302 (Uncharacterized protein); B4U79_14841 (Uncharacterized protein); B4U79_04046 (Retinal pigment epithelial membrane-like protein); B4U79_05048 (Beta:beta-carotene 9); B4U79_06205 (Uncharacterized protein); B4U79_03059 (PDZ domain-containing protein); B4U79_11171 (Uncharacterized protein); B4U79_01862 (Beta:beta-carotene 9); B4U79_13598 (Rhotekin-like protein); B4U79_11105 (Rhotekin-like protein)
Mixed, incl. Detection of UV, and Domain found in Dishevelled, Egl-10, and Pleckstrin (DEP): B4U79_12101 (Beta:beta-carotene 9); B4U79_02115 (Uncharacterized protein); B4U79_17908 (DEP domain-containing protein 1A-like protein); B4U79_13338 (Beta:beta-carotene 9); B4U79_14840 (Uncharacterized protein); B4U79_10302 (Uncharacterized protein); B4U79_14841 (Uncharacterized protein); B4U79_04046 (Retinal pigment epithelial membrane-like protein); B4U79_05048 (Beta:beta-carotene 9); B4U79_06205 (Uncharacterized protein); B4U79_11171 (Uncharacterized protein); B4U79_01862 (Beta:beta-carotene 9)
GTPase inhibitor activity, and Negative regulation of protein localization to cell surface: B4U79_02423 (Uncharacterized protein); B4U79_01456 (Uncharacterized protein); B4U79_03059 (PDZ domain-containing protein); B4U79_13598 (Rhotekin-like protein); B4U79_11105 (Rhotekin-like protein)
JNK1/MAPK8-associated membrane protein, and UBA-like domain: B4U79_08999 (UBA-like domain-containing protein 2); B4U79_01662 (JNK1/MAPK8-associated membrane protein-like protein); B4U79_01661 (JNK1/MAPK8-associated membrane protein-like protein); B4U79_10484 (Nuclear envelope integral membrane protein 1-like protein); B4U79_04805 (Zinc finger: C2H2 type-like protein)
Mixed, incl. Ubiquitin-dependent protein catabolic process via the N-end rule pathway, and Putative zinc finger in N-recognin (UBR box): B4U79_00043 (ATM interactor-like protein); B4U79_11924 (Arginyl-tRNA--protein transferase 1); B4U79_05652 (Protein N-terminal glutamine amidohydrolase-like protein); B4U79_04675 (Protein N-terminal asparagine amidohydrolase-like protein); B4U79_01515 (E3 ubiquitin-protein ligase); B4U79_04573 (Protein ovo-like isoform X2); B4U79_03477 (Protein N-terminal asparagine amidohydrolase-like protein); B4U79_10807 (E3 ubiquitin-protein ligase KCMF1-like isoform X1); B4U79_14109 (Protein N-terminal asparagine amidohydrolase-like protein); B4U79_05479 (Protein zer-1-like protein); B4U79_01364 (Putative E3 ubiquitin-protein ligase UBR7-like protein); B4U79_02716 (E3 ubiquitin-protein ligase UBR4-like protein)
Mixed, incl. Putative zinc finger in N-recognin (UBR box), and Spindle matrix: B4U79_00043 (ATM interactor-like protein); B4U79_01515 (E3 ubiquitin-protein ligase); B4U79_04573 (Protein ovo-like isoform X2); B4U79_10807 (E3 ubiquitin-protein ligase KCMF1-like isoform X1); B4U79_05479 (Protein zer-1-like protein); B4U79_01364 (Putative E3 ubiquitin-protein ligase UBR7-like protein); B4U79_02716 (E3 ubiquitin-protein ligase UBR4-like protein)
protein-N-terminal asparagine amidohydrolase activity: B4U79_11924 (Arginyl-tRNA--protein transferase 1); B4U79_05652 (Protein N-terminal glutamine amidohydrolase-like protein); B4U79_04675 (Protein N-terminal asparagine amidohydrolase-like protein); B4U79_03477 (Protein N-terminal asparagine amidohydrolase-like protein); B4U79_14109 (Protein N-terminal asparagine amidohydrolase-like protein)
Mixed, incl. Divalent ion tolerance protein, CutA, and DDB1- and CUL4-associated factor 17: B4U79_04599 (Protein CutA-like isoform X4); B4U79_03922 (Protein CutA-like isoform X2); B4U79_02598 (CutA-like protein); B4U79_01213 (WASH complex subunit strumpellin-like protein); B4U79_00624 (DDB1-and CUL4-associated factor 17-like protein); B4U79_11493 (Protein CutA-like isoform X4); B4U79_00231 (DDB1-and CUL4-associated factor 17-like protein); B4U79_13686 (Hydroxypyruvate isomerase-like protein); B4U79_03385 (Protein FAM45A-like isoform X1); B4U79_07117 (Protein FAM76A-like protein); B4U79_05285 (Copper homeostasis protein cutC-like protein); B4U79_03506 (GTP-binding protein 2-like protein); B4U79_04012 (DnaJ-like protein subfamily C member 8-like protein); B4U79_11830 (Coiled-coil domain-containing protein 93-like protein); B4U79_13489 (Down syndrome critical region protein 3-like protein); B4U79_06501 (WASH complex subunit 7-like protein); B4U79_11154 (Protein CutA-like isoform X1); B4U79_06928 (WASH_WAHD domain-containing protein); B4U79_11261 (COMM domain-containing protein 4-like protein); B4U79_05398 (CDGSH iron-sulfur domain-containing protein 1-like isoform X1); B4U79_03997 (DDB1-and CUL4-associated factor 17-like protein); B4U79_00442 (RNA-binding protein 39-like protein); B4U79_01301 (Gamma-glutamylaminecyclotransferase B-like protein); B4U79_13867 (CDGSH iron-sulfur domain-containing protein 1-like isoform X2); B4U79_10350 (COMM domain-containing protein 3-like protein); B4U79_01539 (COMM domain-containing protein 8-like protein); B4U79_00709 (Uncharacterized protein); B4U79_14924 (CUE domain-containing protein 1-like protein); B4U79_14158 (UPF0505 protein C16orf62-like protein); B4U79_12794 (DDA1 domain-containing protein); B4U79_05118 (Coiled-coil domain-containing protein 22-like protein); B4U79_07455 (FHA domain-containing protein)
Mixed, incl. DDB1- and CUL4-associated factor 17, and WASH complex: B4U79_01213 (WASH complex subunit strumpellin-like protein); B4U79_00624 (DDB1-and CUL4-associated factor 17-like protein); B4U79_00231 (DDB1-and CUL4-associated factor 17-like protein); B4U79_03385 (Protein FAM45A-like isoform X1); B4U79_07117 (Protein FAM76A-like protein); B4U79_03506 (GTP-binding protein 2-like protein); B4U79_04012 (DnaJ-like protein subfamily C member 8-like protein); B4U79_11830 (Coiled-coil domain-containing protein 93-like protein); B4U79_13489 (Down syndrome critical region protein 3-like protein); B4U79_06501 (WASH complex subunit 7-like protein); B4U79_06928 (WASH_WAHD domain-containing protein); B4U79_11261 (COMM domain-containing protein 4-like protein); B4U79_05398 (CDGSH iron-sulfur domain-containing protein 1-like isoform X1); B4U79_03997 (DDB1-and CUL4-associated factor 17-like protein); B4U79_00442 (RNA-binding protein 39-like protein); B4U79_13867 (CDGSH iron-sulfur domain-containing protein 1-like isoform X2); B4U79_10350 (COMM domain-containing protein 3-like protein); B4U79_01539 (COMM domain-containing protein 8-like protein); B4U79_00709 (Uncharacterized protein); B4U79_14158 (UPF0505 protein C16orf62-like protein); B4U79_12794 (DDA1 domain-containing protein); B4U79_05118 (Coiled-coil domain-containing protein 22-like protein); B4U79_07455 (FHA domain-containing protein)
Mixed, incl. WASH complex, and COMM domain: B4U79_01213 (WASH complex subunit strumpellin-like protein); B4U79_03385 (Protein FAM45A-like isoform X1); B4U79_11830 (Coiled-coil domain-containing protein 93-like protein); B4U79_13489 (Down syndrome critical region protein 3-like protein); B4U79_06501 (WASH complex subunit 7-like protein); B4U79_06928 (WASH_WAHD domain-containing protein); B4U79_11261 (COMM domain-containing protein 4-like protein); B4U79_10350 (COMM domain-containing protein 3-like protein); B4U79_01539 (COMM domain-containing protein 8-like protein); B4U79_14158 (UPF0505 protein C16orf62-like protein); B4U79_05118 (Coiled-coil domain-containing protein 22-like protein)
COMM domain-containing protein 4/6/7/8, and Vacuolar protein sorting protein 26 related: B4U79_11830 (Coiled-coil domain-containing protein 93-like protein); B4U79_13489 (Down syndrome critical region protein 3-like protein); B4U79_11261 (COMM domain-containing protein 4-like protein); B4U79_01539 (COMM domain-containing protein 8-like protein); B4U79_05118 (Coiled-coil domain-containing protein 22-like protein)
Mixed, incl. DDB1- and CUL4-associated factor 17, and CDGSH iron-sulfur domain-containing protein 1/2: B4U79_00624 (DDB1-and CUL4-associated factor 17-like protein); B4U79_00231 (DDB1-and CUL4-associated factor 17-like protein); B4U79_07117 (Protein FAM76A-like protein); B4U79_03506 (GTP-binding protein 2-like protein); B4U79_04012 (DnaJ-like protein subfamily C member 8-like protein); B4U79_05398 (CDGSH iron-sulfur domain-containing protein 1-like isoform X1); B4U79_03997 (DDB1-and CUL4-associated factor 17-like protein); B4U79_00442 (RNA-binding protein 39-like protein); B4U79_13867 (CDGSH iron-sulfur domain-containing protein 1-like isoform X2); B4U79_12794 (DDA1 domain-containing protein); B4U79_07455 (FHA domain-containing protein)
CDGSH iron-sulfur domain-containing protein 1/2, and DDB1- and CUL4-associated factor 17: B4U79_00624 (DDB1-and CUL4-associated factor 17-like protein); B4U79_05398 (CDGSH iron-sulfur domain-containing protein 1-like isoform X1); B4U79_00442 (RNA-binding protein 39-like protein); B4U79_13867 (CDGSH iron-sulfur domain-containing protein 1-like isoform X2); B4U79_12794 (DDA1 domain-containing protein)
Divalent ion tolerance protein, CutA, and Domain that may be involved in binding ubiquitin-conjugating enzymes (UBCs): B4U79_04599 (Protein CutA-like isoform X4); B4U79_02598 (CutA-like protein); B4U79_11493 (Protein CutA-like isoform X4); B4U79_05285 (Copper homeostasis protein cutC-like protein); B4U79_14924 (CUE domain-containing protein 1-like protein)
GPI anchor metabolic process, and Oligosaccharide-lipid intermediate biosynthetic process: B4U79_16618 (Carotenoid synthase-carotenoid cyclase-like protein); B4U79_00794 (Peptidoglycan-recognition protein SC2-like protein); B4U79_04266 (GPI ethanolamine phosphate transferase 2-like protein); B4U79_11382 (N-acetylglucosaminyl-phosphatidylinositol de-N-acetylase-like protein); B4U79_12656 (Dol-P-Man:Man(5)GlcNAc(2)-PP-Dol alpha-1:3-mannosyltransferase-like pr); B4U79_07494 (Polyprenol reductase-like isoform X1); B4U79_05933 (Non-specific serine/threonine protein kinase); B4U79_13860 (Dolichyl-phosphate beta-glucosyltransferase-like protein); B4U79_00044 (Dolichol-phosphate mannosyltransferase subunit 1); B4U79_02126 (Uncharacterized protein); B4U79_01001 (Metallophos domain-containing protein); B4U79_04763 (GPI mannosyltransferase 1); B4U79_04065 (TM2 domain-containing protein 3-like protein); B4U79_14020 (Threonine-tRNA ligase: cytoplasmic-like protein); B4U79_02412 (Alpha-1,3-glucosyltransferase); B4U79_06455 (Mannosyltransferase); B4U79_01450 (Uncharacterized protein); B4U79_06124 (TM2 domain-containing protein CG10795-like protein); B4U79_14313 (N-acetylglucosaminyl-phosphatidylinositol de-N-acetylase-like protein); B4U79_04030 (Post-GPI attachment to proteins factor 3); B4U79_02407 (Polyprenol reductase-like protein); B4U79_03867 (TM2 domain-containing protein 3-like protein); B4U79_06835 (UDP-N-acetylglucosamine transferase subunit ALG13-like protein); B4U79_05044 (Putative Dol-P-Glc:Glc(2)Man(9)GlcNAc(2)-PP-Dol alpha-1:2-glucosyltran); B4U79_11801 (Dolichyldiphosphatase 1-like isoform X1); B4U79_05288 (Dolichol-phosphate mannosyltransferase subunit 3); B4U79_06380 (Glycosylphosphatidylinositol anchor attachment 1 protein-like protein); B4U79_15968 (GPI inositol-deacylase-like protein); B4U79_06362 (Dolichol kinase-like protein); B4U79_06384 (GPI-anchor transamidase); B4U79_12704 (Mannose-P-dolichol utilization defect 1 protein-like protein); B4U79_18836 (GPI ethanolamine phosphate transferase 2-like protein); B4U79_05377 (Ectonucleotide pyrophosphatase/phosphodiesterase family member 5-like ); B4U79_06627 (ALG3 protein-like protein); B4U79_16643 (Carotenoid synthase-carotenoid cyclase-like protein); B4U79_07493 (Polyprenol reductase-like protein); B4U79_04321 (Non-specific serine/threonine protein kinase); B4U79_15827 (UDP-N-acetylglucosamine transferase subunit ALG14-like protein); B4U79_18246 (GPI ethanolamine phosphate transferase 2-like isoform X2); B4U79_04824 (TM2 domain-containing protein CG11103-like protein); B4U79_11819 (Mannosyltransferase); B4U79_06401 (GPI mannosyltransferase 2); B4U79_09464 (GPI transamidase component PIG-T-like protein); B4U79_04591 (UDP-N-acetylglucosamine--dolichyl-phosphate N-acetylglucosaminephospho); B4U79_10213 (Uncharacterized protein); B4U79_13463 (Glycosylphosphatidylinositol anchor attachment 1 protein-like protein); B4U79_03242 (Alpha-1,3-glucosyltransferase); B4U79_00860 (Phosphatidylinositol N-acetylglucosaminyltransferase subunit P); B4U79_07168 (Phosphatidylinositol N-acetylglucosaminyltransferase subunit A-like pr); B4U79_01168 (Phosphatidylinositol-glycan biosynthesis class W protein-like protein); B4U79_05978 (NHL repeat-containing protein 2-like protein); B4U79_07826 (Phosphatidylinositol glycan anchor biosynthesis class U protein-like p); B4U79_04563 (Alpha-1,3-glucosyltransferase); B4U79_12893 (GDP-Man:Man(3)GlcNAc(2)-PP-Dol alpha-1:2-mannosyltransferase-like isof); B4U79_09010 (Post-GPI attachment to proteins factor 2-like protein); B4U79_07948 (GPI transamidase component PIG-S-like protein)
